# Exopolysaccharide biosynthesis - Thauera sinica
KEGG pathway thk00543
Organism: Thauera sinica (Prokaryotes > Bacteria > Betaproteobacteria > Thauera)
Derived from the reference map by orthology, which does not show that the pathway is active here.
Class: Metabolism > Glycan biosynthesis and metabolism

Genes:
- CCZ27_03275: membrane-bound O-acyltransferase family protein [K19294]
- pgaC (CCZ27_17230): poly-beta-1,6 N-acetyl-D-glucosamine synthase [K11936; EC 2.4.1.-]
- pgaD (CCZ27_17235): poly-beta-1,6-N-acetyl-D-glucosamine biosynthesis protein PgaD [K11937]
- CCZ27_05400: serine acetyltransferase [K00640; EC 2.3.1.30]
- cysE (CCZ27_08395): serine O-acetyltransferase [K00640; EC 2.3.1.30]
- CCZ27_13950: pyruvyl transferase [K13665]
- CCZ27_22015: hypothetical protein [K13665]
